GMP biosynthesis in Roseospira goensis

Class: Purine metabolism. Proteins placed by automatic annotation (unreviewed entries).

Sub-pathway: GMP from XMP (L-Gln route)
Step 1 of 1: GMP synthase (glutamine-hydrolyzing) (EC 6.3.5.2). Genes: guaA (GGD88_002460, A0A7W6WLH1)
  XMP + L-glutamine + ATP + H2O = GMP + L-glutamate + AMP + diphosphate + 2 H(+) [RHEA:11680]
